Isopentenyl diphosphate biosynthesis via DXP pathway in Gottschalkia purinilytica

Class: Isoprenoid biosynthesis. Proteins placed by automatic annotation (unreviewed entries).

Sub-pathway: isopentenyl diphosphate from 1-deoxy-D-xylulose 5-phosphate
Step 1 of 6: 1-deoxy-D-xylulose-5-phosphate reductoisomerase (EC 1.1.1.267). Genes: dxr (CLPU_5c01590, A0A0L0WBN3)
  2-C-methyl-D-erythritol 4-phosphate + NADP(+) = 1-deoxy-D-xylulose 5-phosphate + NADPH + H(+) [RHEA:13717]
Step 2 of 6: 2-C-methyl-D-erythritol 4-phosphate cytidylyltransferase (EC 2.7.7.60). Genes: ispD (CLPU_10c00440, A0A0L0W9L2)
  2-C-methyl-D-erythritol 4-phosphate + CTP + H(+) = 4-CDP-2-C-methyl-D-erythritol + diphosphate [RHEA:13429]
Step 3 of 6: 4-(cytidine 5'-diphospho)-2-C-methyl-D-erythritol kinase (EC 2.7.1.148). Genes: ispE (CLPU_2c02370, A0A0L0WED3)
  4-CDP-2-C-methyl-D-erythritol + ATP = 4-CDP-2-C-methyl-D-erythritol 2-phosphate + ADP + H(+) [RHEA:18437]
Step 4 of 6: 2-C-methyl-D-erythritol 2,4-cyclodiphosphate synthase (EC 4.6.1.12). Genes: ispF (CLPU_10c00450, A0A0L0W982)
  4-CDP-2-C-methyl-D-erythritol 2-phosphate = 2-C-methyl-D-erythritol 2,4-cyclic diphosphate + CMP [RHEA:23864]
Step 5 of 6: (E)-4-hydroxy-3-methylbut-2-enyl-diphosphate synthase (flavodoxin) (EC 1.17.7.3). Genes: ispG (CLPU_5c01610, A0A0L0WBF0)
  (2E)-4-hydroxy-3-methylbut-2-enyl diphosphate + oxidized [flavodoxin] + H2O + 2 H(+) = 2-C-methyl-D-erythritol 2,4-cyclic diphosphate + reduced [flavodoxin] [RHEA:43604]
Step 6 of 6: 4-hydroxy-3-methylbut-2-enyl diphosphate reductase (EC 1.17.7.4). Genes: ispH (CLPU_17c00720, A0A0L0W7M5)
  dimethylallyl diphosphate + 2 oxidized [2Fe-2S]-[ferredoxin] + H2O = (2E)-4-hydroxy-3-methylbut-2-enyl diphosphate + 2 reduced [2Fe-2S]-[ferredoxin] + 2 H(+) [RHEA:24825]
  isopentenyl diphosphate + 2 oxidized [2Fe-2S]-[ferredoxin] + H2O = (2E)-4-hydroxy-3-methylbut-2-enyl diphosphate + 2 reduced [2Fe-2S]-[ferredoxin] + 2 H(+) [RHEA:24488]
